Pentose and glucuronate interconversions - Lentisphaera profundi
KEGG pathway lpro00040
Organism: Lentisphaera profundi (Prokaryotes > Bacteria > Lentisphaerota > Lentisphaera)
The steps and any description are KEGG's general ones. This genome's genes are matched to them by orthology.
Only part of this genome's gene assignments is listed here.
Class: Metabolism > Carbohydrate metabolism

Galacturonate degradation, bacteria, galacturonate => pyruvate + glyceraldehyde-3P (module M00631, complete in this genome):
1) D-Galacturonate <=> D-Tagaturonate (R01983, EC 5.3.1.12). Catalysed by glucuronate isomerase: uxaC (PQO03_06100), uxaC (PQO03_07370).
2) D-Tagaturonate => D-Altronate. D-Altronate + NAD+ <=> D-Tagaturonate + NADH + H+ (R02555, EC 1.1.1.58). Catalysed by tagaturonate reductase: PQO03_03045.
3) D-Altronate => 2-Dehydro-3-deoxy-D-gluconate. D-Altronate <=> 2-Dehydro-3-deoxy-D-gluconate + H2O (R01540, EC 4.2.1.7). Catalysed by altronate hydrolase: PQO03_03250, PQO03_17195.
4) 2-Dehydro-3-deoxy-D-gluconate <=> 2-Dehydro-3-deoxy-6-phospho-D-gluconate. ATP + 2-Dehydro-3-deoxy-D-gluconate <=> ADP + 2-Dehydro-3-deoxy-6-phospho-D-gluconate (R01541, EC 2.7.1.45). Catalysed by 2-dehydro-3-deoxygluconokinase: PQO03_00275, PQO03_03050.
5) 2-Dehydro-3-deoxy-6-phospho-D-gluconate <=> Pyruvate + D-Glyceraldehyde 3-phosphate. 2-Dehydro-3-deoxy-6-phospho-D-gluconate <=> D-Glyceraldehyde 3-phosphate + Pyruvate (R05605, EC 4.1.2.14). Catalysed by 2-dehydro-3-deoxyphosphogluconate aldolase / (4S)-4-hydroxy-2-oxoglutarate aldolase: eda (PQO03_03040).

Further reactions:
  UDP-glucose <=> UDP-glucuronate. UDP-glucose + H2O + 2 NAD+ <=> UDP-glucuronate + 2 NADH + 2 H+ (R00286, EC 1.1.1.22). Catalysed by UDPglucose 6-dehydrogenase: PQO03_15000, PQO03_20600.
  beta-D-Glucuronoside => D-Glucuronate. H2O + beta-D-Glucuronoside <=> D-Glucuronate + Alcohol (R01478, EC 3.2.1.31). Catalysed by beta-glucuronidase: PQO03_05780.
  D-Xylulose <=> D-Xylulose 5-phosphate. ATP + D-Xylulose <=> ADP + D-Xylulose 5-phosphate (R01639, EC 2.7.1.17). Catalysed by xylulokinase: PQO03_16655.
  D-Glucuronate <=> D-Fructuronate (R01482, EC 5.3.1.12). Catalysed by glucuronate isomerase: uxaC.
  L-Xylulose <=> L-Xylulose 1-phosphate. ATP + L-Xylulose <=> ADP + L-Xylulose 1-phosphate (R01902, EC 2.7.1.5). Catalysed by rhamnulokinase: PQO03_04890.
  L-Xylulose <=> L-Lyxose (R01906, EC 5.3.1.-). Catalysed by L-rhamnose isomerase / sugar isomerase: PQO03_04885.
  D-Xylose <=> D-Xylulose (R01432, EC 5.3.1.5). Catalysed by xylose isomerase: xylA (PQO03_16660).
  5-Dehydro-4-deoxy-D-glucuronate <=> (4S)-4,6-Dihydroxy-2,5-dioxohexanoate (R04383, EC 5.3.1.17). Catalysed by 4-deoxy-L-threo-5-hexosulose-uronate ketol-isomerase: kduI (PQO03_07745).
  2-Dehydro-3-deoxy-D-gluconate <=> (4S)-4,6-Dihydroxy-2,5-dioxohexanoate. 2-Dehydro-3-deoxy-D-gluconate + NAD+ <=> (4S)-4,6-Dihydroxy-2,5-dioxohexanoate + NADH + H+ (R01542, EC 1.1.1.127). Catalysed by 2-dehydro-3-deoxy-D-gluconate 5-dehydrogenase: kduD (PQO03_07740).
  D-Ribulose 5-phosphate <=> D-Xylulose 5-phosphate (R01529, EC 5.1.3.1). Catalysed by ribulose-phosphate 3-epimerase: rpe (PQO03_08955).
  D-Ribulose <=> D-Ribulose 5-phosphate. ATP + D-Ribulose <=> ADP + D-Ribulose 5-phosphate (R01526, EC 2.7.1.16). Catalysed by L-ribulokinase: PQO03_16465.
  L-Ribulose <=> L-Ribulose 5-phosphate. ATP + L-Ribulose <=> ADP + L-Ribulose 5-phosphate (R02439, EC 2.7.1.16). Catalysed by L-ribulokinase: PQO03_16465.
  L-Ribulose 5-phosphate <=> L-Xylulose 5-phosphate (R03244, EC 5.1.3.22). Catalysed by L-ribulose-5-phosphate 3-epimerase: PQO03_17565.
  L-Ribulose 5-phosphate <=> D-Xylulose 5-phosphate (R05850, EC 5.1.3.4). Catalysed by L-ribulose-5-phosphate 4-epimerase: araD (PQO03_16470).

Modules complete in this genome:
  Galacturonate degradation, bacteria, galacturonate => pyruvate + glyceraldehyde-3P (M00631)
